Amino sugar and nucleotide sugar metabolism in Photobacterium phosphoreum
Subsystem of Photobacterium_phosphoreum_A38_bc82_testmultiplegenomes (TheMEMOLab/SalmonMicrobialGenomeAtlas_SMGA), a genome-scale metabolic model of Photobacterium phosphoreum. It holds 14 reactions and 19 genes.
The model file names no subsystems; reactions are grouped by the subsystem or pathway that their identifiers have in BiGG, VMH, KEGG or MetaCyc, so a group may be only a fragment of its pathway.

1. chitobiose N acetylglucosaminohydrolase (R_rxn00016), EC 3.2.1.52
   H2O + N,N'-diacetylchitobiose -> 2 N-Acetyl-D-glucosamine  (cytosol)
   Genes: Photobacterium_phosphoreum_A38_bc82__testmultiplegenomes.RAST.CDS.4310 or Photobacterium_phosphoreum_A38_bc82__testmultiplegenomes.RAST.CDS.1400 or Photobacterium_phosphoreum_A38_bc82__testmultiplegenomes.RAST.CDS.1969 or Photobacterium_phosphoreum_A38_bc82__testmultiplegenomes.RAST.CDS.1399

2. ATP N acetyl D glucosamine 6 phosphotransferase (R_rxn00892), EC 2.7.1.59
   ATP + N-Acetyl-D-glucosamine -> H+ + ADP + N-Acetyl-D-glucosamine 6-phosphate  (cytosol)
   Genes: Photobacterium_phosphoreum_A38_bc82__testmultiplegenomes.RAST.CDS.579

3. N Acetyl D glucosamine 6 phosphate amidohydrolase (R_rxn01484), EC 3.5.1.25
   H2O + N-Acetyl-D-glucosamine 6-phosphate <-> Acetate + D-Glucosamine 6-phosphate  (cytosol)
   Genes: Photobacterium_phosphoreum_A38_bc82__testmultiplegenomes.RAST.CDS.4317 or Photobacterium_phosphoreum_A38_bc82__testmultiplegenomes.RAST.CDS.4800

4. D glucosamine 6 phosphate aminohydrolase ketol isomerizing (R_rxn00552), EC 3.5.99.6
   H2O + D-Glucosamine 6-phosphate -> Ammonium + D-Fructose 6-phosphate  (cytosol)
   Genes: Photobacterium_phosphoreum_A38_bc82__testmultiplegenomes.RAST.CDS.1402

5. D Glucosamine 1 phosphate 1 6 phosphomutase (R_rxn01485), EC 5.4.2.10
   D-Glucosamine 1-phosphate <-> D-Glucosamine 6-phosphate  (cytosol)
   Genes: Photobacterium_phosphoreum_A38_bc82__testmultiplegenomes.RAST.CDS.1857

6. N Acetyl D glucosamine 6 phosphate 2 epimerase (R_rxn01506), EC 5.1.3.9
   N-Acetyl-D-glucosamine 6-phosphate <-> N-Acetyl-D-mannosamine 6-phosphate  (cytosol)
   Genes: Photobacterium_phosphoreum_A38_bc82__testmultiplegenomes.RAST.CDS.4790

7. N acetylmuramate 6 phosphate hydro lyase N acetyl D glucosamine 6 phosphate forming (R_rxn08044), EC 4.2.1.126
   H2O + N-acetylmuramate 6-phosphate <-> H+ + D-Lactate + N-Acetyl-D-glucosamine 6-phosphate  (cytosol)
   Genes: Photobacterium_phosphoreum_A38_bc82__testmultiplegenomes.RAST.CDS.4722 or Photobacterium_phosphoreum_A38_bc82__testmultiplegenomes.RAST.CDS.4721

8. UDP N acetylmuramate NADP plus oxidoreductase (R_rxn02285), EC 1.1.1.158, 1.3.1.98
   NADP+ + UDP-N-acetylmuramate <-> H+ + NADPH + UDP-N-acetyl-3-O-(1-carboxyvinyl)-D-glucosamine  (cytosol)
   Genes: Photobacterium_phosphoreum_A38_bc82__testmultiplegenomes.RAST.CDS.2245

9. Acetyl CoA D glucosamine 1 phosphate N acetyltransferase (R_rxn03638), EC 2.3.1.157
   Acetyl-CoA + D-Glucosamine 1-phosphate -> H+ + CoA + N-Acetyl-D-glucosamine 1-phosphate  (cytosol)
   Genes: (Photobacterium_phosphoreum_A38_bc82__testmultiplegenomes.RAST.CDS.2397 or Photobacterium_phosphoreum_A38_bc82__testmultiplegenomes.RAST.CDS.2398) and (Photobacterium_phosphoreum_A38_bc82__testmultiplegenomes.RAST.CDS.2398 or Photobacterium_phosphoreum_A38_bc82__testmultiplegenomes.RAST.CDS.2397)

10. UTP N acetyl alpha D glucosamine 1 phosphate uridylyltransferase (R_rxn00293), EC 2.7.7.23
   UTP + N-Acetyl-D-glucosamine 1-phosphate -> Diphosphate + UDP-N-acetyl-D-glucosamine  (cytosol)
   Genes: (Photobacterium_phosphoreum_A38_bc82__testmultiplegenomes.RAST.CDS.2397 or Photobacterium_phosphoreum_A38_bc82__testmultiplegenomes.RAST.CDS.2398) and (Photobacterium_phosphoreum_A38_bc82__testmultiplegenomes.RAST.CDS.2398 or Photobacterium_phosphoreum_A38_bc82__testmultiplegenomes.RAST.CDS.2397)

11. Phosphoenolpyruvate UDP N acetyl D glucosamine 1 carboxyvinyl transferase (R_rxn00461), EC 2.5.1.7
   Phosphoenolpyruvate + UDP-N-acetyl-D-glucosamine -> Phosphate + UDP-N-acetyl-3-O-(1-carboxyvinyl)-D-glucosamine  (cytosol)
   Genes: Photobacterium_phosphoreum_A38_bc82__testmultiplegenomes.RAST.CDS.2820

12. phosphoenolpyruvate N acetyl D mannosamine C 1 carboxyvinyltransferase phosphate hydrolysing 2 carboxy 2 oxoethyl forming (R_rxn01316), EC 2.5.1.56, 4.1.3.19
   H2O + Phosphoenolpyruvate + N-Acetyl-D-mannosamine -> Phosphate + N-Acetylneuraminate  (cytosol)
   Genes: Photobacterium_phosphoreum_A38_bc82__testmultiplegenomes.RAST.CDS.3340

13. N Acetylneuraminate pyruvate lyase N acetyl D mannosamine forming (R_rxn01322), EC 2.7.1.59, 4.1.3.3, 4.2.1.66
   N-Acetylneuraminate <-> Pyruvate + N-Acetyl-D-mannosamine  (cytosol)
   Genes: Photobacterium_phosphoreum_A38_bc82__testmultiplegenomes.RAST.CDS.4793

14. ATP N acyl D mannosamine 6 phosphotransferase (R_rxn01951), EC 2.7.1.60
   ATP + N-Acetyl-D-mannosamine -> H+ + ADP + N-Acetyl-D-mannosamine 6-phosphate  (cytosol)
   Genes: Photobacterium_phosphoreum_A38_bc82__testmultiplegenomes.RAST.CDS.4789